Chitin degradation in Yersinia canariae

Class: Glycan degradation. Proteins placed by automatic annotation (unreviewed entries).

Member: chitin disaccharide deacetylase (EC 3.5.1.105). Genes: chbG (F0T03_05380, A0A857EW61)
  N,N'-diacetylchitobiose + H2O = N-acetyl-beta-D-glucosaminyl-(1->4)-D-glucosamine + acetate [RHEA:27469]
  diacetylchitobiose-6'-phosphate + H2O = N'-monoacetylchitobiose-6'-phosphate + acetate [RHEA:35083]
